# Inositol phosphate metabolism - Sinorhizobium numidicum
KEGG pathway enu00562
Organism: Sinorhizobium numidicum (Prokaryotes > Bacteria > Alphaproteobacteria > Sinorhizobium)
Derived from the reference map by orthology, which does not show that the pathway is active here.
Class: Metabolism > Carbohydrate metabolism

Reactions:
* 1D-myo-Inositol 3-phosphate => myo-Inositol. 1D-myo-Inositol 3-phosphate + H2O <=> myo-Inositol + Orthophosphate (R01187, EC 3.1.3.25). Catalysed by myo-inositol-1(or 4)-monophosphatase: PYH37_003017, PYH37_005335.
* Inositol 1-phosphate => myo-Inositol. Inositol 1-phosphate + H2O <=> myo-Inositol + Orthophosphate (R01185, EC 3.1.3.25). Catalysed by myo-inositol-1(or 4)-monophosphatase: PYH37_003017, PYH37_005335.
* myo-Inositol <=> 2,4,6/3,5-Pentahydroxycyclohexanone. myo-Inositol + NAD+ <=> 2,4,6/3,5-Pentahydroxycyclohexanone + NADH + H+ (R01183, EC 1.1.1.18). Catalysed by myo-inositol 2-dehydrogenase / D-chiro-inositol 1-dehydrogenase: iolG (PYH37_004929), PYH37_002199, iolG (PYH37_005971).
* 2,4,6/3,5-Pentahydroxycyclohexanone <=> 3D-3,5/4-Trihydroxycyclohexane-1,2-dione. 2,4,6/3,5-Pentahydroxycyclohexanone <=> 3D-3,5/4-Trihydroxycyclohexane-1,2-dione + H2O (R02782, EC 4.2.1.44). Catalysed by inosose dehydratase: iolE (PYH37_002554), PYH37_005086, PYH37_005972.
* 3D-3,5/4-Trihydroxycyclohexane-1,2-dione => 5-Deoxy-D-glucuronate. 3D-3,5/4-Trihydroxycyclohexane-1,2-dione + H2O <=> 5-Deoxy-D-glucuronate (R08603, EC 3.7.1.22). Catalysed by 3D-(3,5/4)-trihydroxycyclohexane-1,2-dione acylhydrolase (decyclizing): iolD (PYH37_002555).
* 5-Deoxy-D-glucuronate <=> 2-Deoxy-5-keto-D-gluconic acid (R08503, EC 5.3.1.30). Catalysed by 5-deoxy-glucuronate isomerase: iolB (PYH37_002553).
* 2-Deoxy-5-keto-D-gluconic acid => 2-Deoxy-5-keto-D-gluconic acid 6-phosphate. 2-Deoxy-5-keto-D-gluconic acid + ATP <=> 2-Deoxy-5-keto-D-gluconic acid 6-phosphate + ADP (R05661, EC 2.7.1.92). Catalysed by 5-dehydro-2-deoxygluconokinase: iolC (PYH37_002556).
* 3-Oxopropanoate => Acetyl-CoA. 3-Oxopropanoate + CoA + NAD+ <=> Acetyl-CoA + CO2 + NADH + H+ (R00705, EC 1.2.1.18, 1.2.1.27). Catalysed by malonate-semialdehyde dehydrogenase (acetylating) / methylmalonate-semialdehyde dehydrogenase: PYH37_002942.
* 3-Oxopropanoate => Acetyl-CoA. 3-Oxopropanoate + CoA + NADP+ <=> Acetyl-CoA + CO2 + NADPH + H+ (R00706, EC 1.2.1.18). Catalysed by malonate-semialdehyde dehydrogenase (acetylating) / methylmalonate-semialdehyde dehydrogenase: PYH37_002942.
* Glycerone phosphate => D-Glyceraldehyde 3-phosphate. D-Glyceraldehyde 3-phosphate <=> Glycerone phosphate (R01015, EC 5.3.1.1). Catalysed by triosephosphate isomerase (TIM): tpiA (PYH37_003685).
* myo-Inositol 4-phosphate => myo-Inositol. myo-Inositol 4-phosphate + H2O <=> myo-Inositol + Orthophosphate (R01186, EC 3.1.3.25). Catalysed by myo-inositol-1(or 4)-monophosphatase: PYH37_003017, PYH37_005335.
* D-Glucose 6-phosphate <=> 1D-myo-Inositol 3-phosphate (R07324, EC 5.5.1.4). Catalysed by myo-inositol-1-phosphate synthase: PYH37_002286.
* 1D-chiro-Inositol <=> 1-Keto-D-chiro-inositol. 1D-chiro-Inositol + NAD+ <=> 1-Keto-D-chiro-inositol + NADH + H+ (R09951, EC 1.1.1.369). Catalysed by myo-inositol 2-dehydrogenase / D-chiro-inositol 1-dehydrogenase: iolG, PYH37_002199.
* 1-Keto-D-chiro-inositol <=> 2,4,6/3,5-Pentahydroxycyclohexanone (R09952, EC 5.3.99.11). Catalysed by 2-keto-myo-inositol isomerase: PYH37_002046.
